# RNA degradation - Campylobacter vicugnae
KEGG pathway camz03018
Organism: Campylobacter vicugnae (Prokaryotes > Bacteria > Campylobacterota > Campylobacter)
Genes are placed on KEGG's reference pathway by orthology. The organism may not use every step.
Class: Genetic Information Processing > Folding, sorting and degradation

[Genes]
- rppH (CVIC12175_0870): RNA pyrophosphohydrolase [K08311; EC 3.6.1.-]
- eno (CVIC12175_0012): enolase [K01689; EC 4.2.1.11]
- pnp (CVIC12175_0557): polynucleotide phosphorylase [K00962; EC 2.7.7.8]
- rnr (CVIC12175_0709): ribonuclease R [K12573; EC 3.1.13.1]
- rho (CVIC12175_0278): transcription termination factor [K03628]
- CVIC12175_0951: ribonuclease Y [K18682; EC 3.1.-.-]
- CVIC12175_1644: mRNA degradation ribonuclease J1/J2 (metallo-beta-lactamase superfamily) [K12574; EC 3.1.-.-]
- dnaK (CVIC12175_0872): DnaK system heat shock chaperone [K04043]
- groEL (CVIC12175_1108): 60 kD chaperonin (cpn60) [K04077; EC 5.6.1.7]
- ppk (CVIC12175_0803): polyphosphate kinase [K00937; EC 2.7.4.1]
- ppk2 (CVIC12175_1502): polyphosphate kinase 2 [K22468; EC 2.7.4.34]
